MapMan bin: Cellular respiration > tricarboxylic acid cycle > succinate dehydrogenase complex
Species: Olea europaea
Database: MapMan bin assignment (PLAZA 5.0)
Identifier: 2.3.6
Parent bin: Cellular respiration > tricarboxylic acid cycle
Child terms with annotated genes: Cellular respiration > tricarboxylic acid cycle > succinate dehydrogenase complex > components (12); Cellular respiration > tricarboxylic acid cycle > succinate dehydrogenase complex > assembly (4)

Cellular respiration > tricarboxylic acid cycle > succinate dehydrogenase complex > components (12):
Oeu013961.2, Oeu016348.1, Oeu022174.1, Oeu031444.1, Oeu033677.1, Oeu037153.1, Oeu042258.3, Oeu050444.4, Oeu054845.1, Oeu056748.1, Oeu056760.1, Oeu062396.1

Cellular respiration > tricarboxylic acid cycle > succinate dehydrogenase complex > assembly (4):
Oeu051184.1, Oeu017204.1, Oeu037093.1, Oeu030278.1
